CTP biosynthesis via de novo pathway in Pseudomonas simiae

Class: Pyrimidine metabolism. Proteins placed by automatic annotation (unreviewed entries).

Sub-pathway: UDP from UMP (UMPK route)
Step 1 of 1: UMP kinase (EC 2.7.4.22). Genes: pyrH (PS417_06220, A0A1N7U5U9)
  UMP + ATP = UDP + ADP [RHEA:24400]

Sub-pathway: CTP from UDP
Step 2 of 2: CTP synthase (glutamine hydrolyzing) (EC 6.3.4.2). Genes: PS417_21855 (A0A1N7UB05)
  UTP + L-glutamine + ATP + H2O = CTP + L-glutamate + ADP + phosphate + 2 H(+) [RHEA:26426]
Step 2 of 2: CTP synthase (glutamine hydrolyzing) (EC 6.3.4.2). Genes: pyrG (PS417_06300, A0A1N7TVF7)
  UTP + L-glutamine + ATP + H2O = CTP + L-glutamate + ADP + phosphate + 2 H(+) [RHEA:26426]
  UTP + NH4(+) + ATP = CTP + ADP + phosphate + 2 H(+) [RHEA:16597]
  L-glutamine + H2O = L-glutamate + NH4(+) [RHEA:15889]
